Na+-translocating Fd:NADH oxidoreductase in Oceanithermus profundus DSM 14977

Genome GCF_000183745.1 (Deinococcota); 1 of 6 orthologous groups present.

- RnfB, Na+-translocating ferredoxin:NAD+ oxidoreductase RNF, RnfB subunit (COG2878; EC 7.2.1.2): OCEPR_RS02300 (WP_013457093.1, 82 aa)
  2 reduced [2Fe-2S]-[ferredoxin] + Na(+)(in) + NAD(+) + H(+) = 2 oxidized [2Fe-2S]-[ferredoxin] + Na(+)(out) + NADH
Not found in this genome: RnfA (COG4657), RnfC (COG4656), RnfD (COG4658), RnfE (COG4660), RnfG (COG4659)
